D-alanine biosynthesis in Novimethylophilus kurashikiensis

Class: Amino-acid biosynthesis. Proteins placed by automatic annotation (unreviewed entries).

Sub-pathway: D-alanine from L-alanine
Step 1 of 1: alanine racemase (EC 5.1.1.1). Genes: alr (NMK_0510, A0A2R5F7U0)
  L-alanine = D-alanine [RHEA:20249]
